XMP biosynthesis via de novo pathway in Azoarcus olearius

Class: Purine metabolism. Proteins placed by automatic annotation (unreviewed entries).

Sub-pathway: XMP from IMP
Step 1 of 1: IMP dehydrogenase (EC 1.1.1.205). Genes: guaB (azo1580, A1K5U2)
  IMP + NAD(+) + H2O = XMP + NADH + H(+) [RHEA:11708]
